Amino sugar and nucleotide sugar metabolism in unclassified Ruminococcus (metagenomic species pangenome msp_0210)
Subsystem of Gut microbiome atlas model msp_0210, a genome-scale metabolic model of unclassified Ruminococcus (metagenomic species pangenome msp_0210). It holds 11 reactions.
The model file names no subsystems; reactions are grouped by the subsystem or pathway that their identifiers have in BiGG, VMH, KEGG or MetaCyc, so a group may be only a fragment of its pathway.

reaction | equation | compartment | EC | gene rule | PMID
Hexosaminidase | H2O + Chitobiose -> 2 N-Acetyl-D-glucosamine | cytosol | 3.2.1.52 | - | -
CTP:N-acylneuraminate cytidylyltransferase | CTP + Neu5Ac -> PPi + CMP-N-acetylneuraminate | cytosol | 2.7.7.43 | - | -
N-Acetyl-D-glucosamine-6-phosphate amidohydrolase | H2O + N-Acetyl-D-glucosamine 6-phosphate -> Acetate + D-Glucosamine phosphate | cytosol | 3.5.1.25 | - | -
D-Glucosamine 1-phosphate 1,6-phosphomutase | D-Glucosamine1-phosphate <-> D-Glucosamine phosphate | cytosol | 5.4.2.10, 5.4.2.2 | - | -
CDPglucose 4,6-hydro-lyase | CDP-glucose -> H2O + CDP-4-dehydro-6-deoxy-D-glucose | cytosol | 4.2.1.45 | - | -
CTP:N-acylneuraminate cytidylyltransferase | CTP + NeuNGc -> PPi + CMP-NeuNGc | cytosol | 2.7.7.43 | - | -
Acetyl-CoA:D-glucosamine-1-phosphate N-acetyltransferase | Acetyl-CoA + D-Glucosamine1-phosphate -> CoA + H+ + N-Acetyl-D-glucosamine1-phosphate | cytosol | 2.3.1.157, 2.3.1.4 | - | -
UTP:N-acetyl-alpha-D-glucosamine-1-phosphate uridylyltransferase | UTP + N-Acetyl-D-glucosamine1-phosphate <-> PPi + UDP-N-acetylglucosamine | cytosol | 2.7.7.23 | - | -
Phosphoenolpyruvate:UDP-N-acetyl-D-glucosamine | UDP-N-acetylglucosamine + Phosphoenolpyruvate <-> Phosphate + H+ + UDP-N-acetylglucosamine enolpyruvate | cytosol | 2.5.1.7 | - | -
UDP-N-acetylmuramate:NADP+ oxidoreductase | NADH + H+ + UDP-N-acetylglucosamine enolpyruvate -> NAD + UDP-MurNAc | cytosol | 1.1.1.158 | - | -
UDP-N-acetylmuramate:NADP+ oxidoreductase | NADPH + H+ + UDP-N-acetylglucosamine enolpyruvate -> NADP + UDP-MurNAc | cytosol | 1.1.1.158 | - | -